Tryptophan metabolism in Ralstonia pickettii 52
Subsystem of AGORA2 Ralstonia pickettii 52, a genome-scale metabolic model of Ralstonia pickettii 52, version 2.01. It holds 12 reactions and 18 genes.

reaction | equation | compartment | EC | gene rule | PMID
ACACT1r: Acetyl Coenzyme A C-Acetyltransferase | 2 Acetyl-CoA <=> Acetoacetyl-CoA + CoA | cytosol | 2.3.1.9 | (C0Q88_RS22150 or C0Q88_RS04480 or C0Q88_RS04810 or C0Q88_RS11275 or C0Q88_RS21615 or C0Q88_RS03380 or C0Q88_RS22125) or (C0Q88_RS04480 or C0Q88_RS22150 or C0Q88_RS04810 or C0Q88_RS22125 or C0Q88_RS11275 or C0Q88_RS16685) | -
ANS: anthranilate synthase | chorismate + L-glutamine => anthranilate + L-glutamate + H+ + Pyruvate | cytosol | 4.1.3.27 | C0Q88_RS23640 and C0Q88_RS23635 | -
ANPRT: anthranilate phosphoribosyltransferase | anthranilate + 5-Phospho-alpha-D-ribose 1-diphosphate => Diphosphate + N-(5-Phospho-D-ribosyl)anthranilate | cytosol | 2.4.2.18 | C0Q88_RS23625 | -
PRAI: phosphoribosylanthranilate isomerase | N-(5-Phospho-D-ribosyl)anthranilate <=> 1-(2-Carboxyphenylamino)-1-deoxy-D-ribulose 5-phosphate | cytosol | 5.3.1.24 | C0Q88_RS24590 | -
IGPS: indole-3-glycerol-phosphate synthase | 1-(2-Carboxyphenylamino)-1-deoxy-D-ribulose 5-phosphate + H+ => C-(3-Indolyl)-glycerol 3-phosphate + CO2 + H2O | cytosol | 4.1.1.48 | C0Q88_RS23620 | -
TRPS1: tryptophan synthase (indoleglycerol phosphate) | C-(3-Indolyl)-glycerol 3-phosphate + L-serine => Glyceraldehyde 3-phosphate + H2O + L-tryptophan | cytosol | 4.2.1.20 | C0Q88_RS24595 and C0Q88_RS24605 | -
TRPS3r: (1S,2R)-1-C-(indol-3-yl)glycerol 3-phosphate | C-(3-Indolyl)-glycerol 3-phosphate <=> Glyceraldehyde 3-phosphate + Indole | cytosol | 4.2.1.20 | C0Q88_RS24605 and C0Q88_RS24595 | -
TRPS2: tryptophan synthase (indole) | Indole + L-serine => H2O + L-tryptophan | cytosol | 4.2.1.122, 4.2.1.20 | C0Q88_RS24605 and C0Q88_RS24595 | -
TRPO2: L-Tryptophan:Oxygen 2, 3-Oxidoreductase (Decyclizing) | O2 + L-tryptophan => N-formyl-L-kynurenine | cytosol | 1.13.11.11, 1.13.11.52 | C0Q88_RS06115 | -
FKYNH: N-Formyl-L-Kynurenine Amidohydrolase | N-formyl-L-kynurenine + H2O => L-kynurenine + Formate + H+ | cytosol | 3.5.1.9 | C0Q88_RS06125 | -
ANS2: anthranilate synthase 2 | chorismate + Ammonium => anthranilate + H2O + H+ + Pyruvate | cytosol | 4.1.3.27 | C0Q88_RS23640 and C0Q88_RS23635 | -
HKYNH: 3-Hydroxy-L-Kynurenine Hydrolase | H2O + 3-hydroxy-L-kynurenine => 3-hydroxyanthranilate + L-alanine | cytosol | 3.7.1.3 | C0Q88_RS06120 | -

Genes: C0Q88_RS22150, C0Q88_RS04480, C0Q88_RS04810, C0Q88_RS11275, C0Q88_RS21615, C0Q88_RS03380, C0Q88_RS22125, C0Q88_RS16685, C0Q88_RS23625, C0Q88_RS23640, C0Q88_RS23635, C0Q88_RS06125, C0Q88_RS06120, C0Q88_RS23620, C0Q88_RS24590, C0Q88_RS06115, C0Q88_RS24595, C0Q88_RS24605